# Enterococcus faecalis E006-TC

Carbohydrate-active enzymes of this genome, by CAZy family (locus or protein name [GenBank protein]).
Taxonomy ID: 1351
Lineage: cellular organisms; Bacteria; Bacillati; Bacillota; Bacilli; Lactobacillales; Enterococcaceae; Enterococcus
Glycoside Hydrolases (GH) in 47 proteins; GlycosylTransferases (GT) in 25 proteins; Polysaccharide Lyases (PL) in 1 proteins; Carbohydrate Esterases (CE) in 4 proteins; Auxiliary Activitys (AA) in 2 proteins; Carbohydrate-Binding Modules (CBM) in 10 proteins

GH1 (8): K4752_01300 [QZK93301.1]; K4752_10120 [QZK92374.1]; K4752_01305 [QZK93302.1]; K4752_03460 [QZK93704.1]; K4752_01400 (GenA) [QZK93321.1]; K4752_12135 (LacG) [QZK92746.1]; K4752_07165 [QZK91856.1]; K4752_08960 [QZK92179.1]
GH2 (1): K4752_02945 (EbgA) [QZK93603.1]
GH3 (1): K4752_08985 [QZK92183.1]
GH4 (1): K4752_08140 [QZK92033.1]
GH13 (3): K4752_08445 [QZK92090.1]; K4752_07185 [QZK91859.1]; K4752_08440 [QZK92089.1]
GH18 (2): K4752_02505 [QZK93520.1]; K4752_01480 [QZK93336.1]
GH18+GH20 (1): K4752_00510 [QZK93178.1]
GH23 (3): K4752_00620 [QZK93199.1]; K4752_06015 [QZK94183.1]; K4752_07570 [QZK91930.1]
GH25 (1): K4752_04915 [QZK93978.1]
GH25+CBM50+CBM50 (2): K4752_05490 [QZK94085.1]; K4752_07750 [QZK91963.1]
GH32 (1): K4752_07180 [QZK94430.1]
GH35 (2): K4752_06140 [QZK94203.1]; K4752_06230 [QZK94219.1]
GH38 (1): K4752_06690 [QZK94306.1]
GH65 (2): K4752_13225 [QZK92947.1]; K4752_10425 [QZK92429.1]
GH73 (2): K4752_04495 [QZK93896.1]; K4752_01070 [QZK93285.1]
GH73+CBM50 (1): K4752_07265 [QZK91874.1]
GH73+CBM50+CBM50+CBM50+CBM50+CBM50+CBM50 (1): K4752_11140 [QZK92562.1]
GH88 (1): K4752_04620 [QZK93921.1]
GH92 (1): K4752_04710 [QZK93938.1]
GH94 (1): K4752_08980 [QZK92182.1]
GH101 (1): K4752_06255 [QZK94224.1]
GH105 (1): K4752_01770 [QZK93392.1]
GH125 (1): K4752_06685 [QZK94305.1]
GH136 (1): K4752_04650 [QZK93927.1]
GH154 (1): K4752_04615 [QZK93920.1]
GH170 (3): K4752_04030 [QZK93814.1]; K4752_11010 [QZK92537.1]; K4752_07500 [QZK91917.1]
GHnc (1): K4752_14290 [QZK94593.1]
GT2 (9): K4752_03780 [QZK93766.1]; K4752_04905 [QZK93976.1]; K4752_02275 [QZK93482.1]; K4752_04815 [QZK93958.1]; K4752_04850 [QZK93965.1]; K4752_10760 [QZK92493.1]; K4752_04930 [QZK93981.1]; K4752_04880 [QZK93971.1]; K4752_04825 [QZK93960.1]
GT2+GT2 (2): K4752_04885 [QZK93972.1]; K4752_03785 [QZK93767.1]
GT4 (2): K4752_02380 (BgsB) [QZK93496.1]; K4752_02375 (BgsA) [QZK93495.1]
GT8 (2): K4752_06200 [QZK94213.1]; K4752_06205 [QZK94214.1]
GT26 (1): K4752_09300 [QZK92243.1]
GT28 (1): K4752_10245 (MurG) [QZK92397.1]
GT51 (3): K4752_11745 [QZK92678.1]; K4752_06535 [QZK94276.1]; K4752_09430 [QZK92267.1]
GT119 (4): K4752_03930 [QZK93795.1]; K4752_08700 [QZK92132.1]; K4752_03735 [QZK93757.1]; K4752_08695 [QZK92131.1]
GTnc (1): K4752_04820 [QZK93959.1]
PL12 (1): K4752_12000 [QZK92724.1]
CE4 (1): K4752_06155 [QZK94205.1]
CE7 (1): K4752_08995 (fragment) [QZK92185.1]
CE9 (2): K4752_12720 (NagA) [QZK92852.1]; K4752_08565 (NagA) [QZK92111.1]
AA10 (2): K4752_01485 [QZK93337.1]; K4752_13585 [QZK93016.1]
CBM34+GH13 (1): K4752_08450 [QZK92091.1]
CBM50 (5): K4752_01835 [QZK93402.1]; K4752_03810 [QZK93772.1]; K4752_07445 [QZK91907.1]; K4752_07810 [QZK91975.1]; K4752_07890 [QZK91989.1]